Photosystem I in Mucilaginibacter gotjawali SA3-7

Genome GCF_002355435.1 (Bacteroidota); 2 of 17 orthologous groups present.

- Ycf3, Photosystem I assembly protein Ycf3, contains TPR repeats (COG5713): MgSA37_RS04395 (WP_096350026.1, 622 aa)
- Ycf37, Photosystem I assembly protein Ycf37, contains TPR repeats (COG5714): MgSA37_RS27580 (WP_096357013.1, 773 aa)
Not found in this genome: PsaA (COG5701), PsaB (COG5702), PsaC (COG5703), PsaD (COG5704), PsaE (COG5705), PsaF (COG5706), PsaI (COG5707), PsaJ (COG5708), PsaK (COG5709), PsaL (COG5710), PsaM (COG5711), Ycf4 (COG5712), Ycf33 (COG5715), LHCA5 (COG5743), PsaX (COG5745)
